Organism: Paenibacillus pinisoli. Proteins placed by automatic annotation (unreviewed entries).

Member: coproporphyrinogen III oxidase (coproporphyrin-forming) (EC 1.3.3.15). Genes: D3P09_19210 (A0A3A6PCC0)
  coproporphyrinogen III + 3 O2 = coproporphyrin III + 3 H2O2 [RHEA:43436]
Member: coproporphyrin ferrochelatase (EC 4.99.1.9). Genes: cpfC (D3P09_19205, A0A3A6PEW4)
  Fe-coproporphyrin III + 2 H(+) = coproporphyrin III + Fe(2+) [RHEA:49572]

Pathway: protoheme biosynthesis (porphyrin-containing compound metabolism) in Paenibacillus pinisoli.
